EMBL GEMs Lentzea guizhouensis DHS C013: Aromatic Compound degradation
Organism: Lentzea guizhouensis DHS C013
12 reactions and 9 genes.
The model file names no subsystems; reactions are grouped by the subsystem or pathway that their identifiers have in BiGG, VMH, KEGG or MetaCyc, so a group may be only a fragment of its pathway.

- NAD+ + Benzyl alcohol ⇌ H+ + NADH + Benzaldehyde in the cytosol. Benzyl alcohol dehydrogenase (EC 1.1.1.90), encoded by WP_065921878.1.
- H2O + NAD+ + Benzaldehyde → 2 H+ + NADH + Benzoate in the cytosol. Benzaldehyde dehydrogenase (EC 1.2.1.29), encoded by WP_065916031.1.
- ATP + CoA + 4 H+ + Benzoate → AMP + Diphosphate + Benzoyl-CoA in the cytosol. Benzoate CoA ligase (EC 6.2.1.25), encoded by WP_065918613.1.
- 4 H+ + Succinyl-CoA + Benzoate ⇌ Succinate + Benzoyl-CoA in the cytosol. Succinyl:benzoate CoA transferase, encoded by WP_065917012.1.
- Succinyl-CoA + Benzylsuccinate ⇌ Succinate + Benzylsuccinyl-CoA in the cytosol. Benzylsuccinate CoA-transferase (EC 2.8.3.15), no gene assigned.
- 4-Hydroxybenzoate + Succinyl-CoA ⇌ Succinate + 4 hydroxybenoyl CoA in the cytosol. Succinyl:4-hydroxybenzoate CoA transferase, encoded by WP_065917012.1.
- FADH2 + E-Phenylitaconyl-CoA → FAD + Benzylsuccinyl-CoA in the cytosol. Benzylsuccinyl-CoA dehydrogenase, encoded by WP_065913275.1.
- Fumarate + Toluene ⇌ Benzylsuccinate in the cytosol. Benzylsuccinate synthase (EC 4.1.99.11), no gene assigned.
- H2O + E-Phenylitaconyl-CoA ⇌ (Hydroxymethylphenyl)succinyl-CoA in the cytosol. Phenylitaconyl-CoA hydratase (EC 4.2.1.-), encoded by WP_065919377.1.
- NAD+ + (Hydroxymethylphenyl)succinyl-CoA ⇌ H+ + NADH + O-Succinylbenzoyl-CoA in the cytosol. 2-[hydroxy(phenyl)methyl]-succinyl-CoA dehydrogenase, encoded by WP_065918645.1 and WP_083267715.1.
- H2O + NAD+ + 4-Hydroxybenzaldehyde → 4-Hydroxybenzoate + 2 H+ + NADH in the cytosol. VNDH 2 (EC 1.2.1.64), encoded by WP_065916031.1 or WP_065919598.1.
- 4-Hydroxybenzoate + ATP + CoA → AMP + Diphosphate + 4 hydroxybenoyl CoA in the cytosol. 4-hydroxybenzoate--coenzyme A ligase (EC 6.2.1.27), encoded by WP_065918613.1.